EMBL GEMs Desulfotomaculum arcticum DSM 17038: Valine, leucine and isoleucine degradation
Organism: Desulfotomaculum arcticum DSM 17038
4 reactions and 5 genes.
The model file names no subsystems; reactions are grouped by the subsystem or pathway that their identifiers have in BiGG, VMH, KEGG or MetaCyc, so a group may be only a fragment of its pathway.

reaction | equation | compartment | EC | gene rule | PMID
3-hydroxyacyl-CoA dehydratase (3-hydroxyisobutyryl-CoA) (mitochondria) | H2O + 2-Methylprop-2-enoyl-CoA → (S)-3-Hydroxyisobutyryl-CoA | cytosol | 4.2.1.17 | - | -
2 Methylprop 2 enoyl CoA  2 Methylbut 2 enoyl CoA | H2O + Trans-2-Methylbut-2-enoyl-CoA ⇌ (S)-3-Hydroxy-2-methylbutyryl-CoA | cytosol | 4.2.1.17 | WP_092468030.1 or WP_092471504.1 | -
3 hydroxyacyl CoA dehydrogenase  2 Methylacetoacetyl CoA | NAD+ + (S)-3-Hydroxy-2-methylbutyryl-CoA ⇌ H+ + NADH + 2-Methyl-3-acetoacetyl-CoA | cytosol | 1.1.1.35 | WP_092472758.1 | -
2-Methylacetyl-CoA thiolase | CoA + 2-Methyl-3-acetoacetyl-CoA → Acetyl-CoA + Propanoyl-CoA | cytosol | 2.3.1.9 | WP_092470674.1 or WP_092472756.1 | -

Genes: WP_092468030.1, WP_092471504.1, WP_092472758.1, WP_092470674.1, WP_092472756.1